# RNA biosynthesis > transcriptional regulation > transcription factor (LFY)

Organism: Brachypodium distachyon
Source: MapMan bin assignment (PLAZA 5.0)

Genes assigned to this bin (1):
- LOC100829666 (probable transcription factor FL)

Identifier: 15.5.38
Parent bin: RNA biosynthesis > transcriptional regulation
